Organism: Spirodela polyrhiza
Source: MapMan bin assignment (MapMan store resource 545)

Substrate adaptor of regulatory SCF ubiquitin ligase (4):
spipo13g0022900, spipo3g0041900, spipo6g0003800, spipo0g0074400

Transcriptional repressor (18):
spipo11g0058900 spipo14g0005100 spipo14g0005200 spipo14g0016000 spipo14g0017600 spipo21g0009000 spipo21g0034400 spipo26g0001900 spipo27g0007300 spipo2g0056800 spipo2g0056900 spipo3g0080900 spipo3g0093600 spipo3g0093700 spipo4g0073000 spipo8g0040400 spipo8g0041900 spipo9g0008700

Transcriptional co-repressor (6):
spipo31g0002900, spipo31g0010200, spipo11g0013100, spipo0g0016400, spipo3g0029300, spipo5g0071400

Mediator (2):
spipo0g0032200, spipo12g0063000

MapMan bin: Phytohormone action > auxin > perception and signal transduction
Identifier: 11.2.2
Parent bin: Phytohormone action > auxin
Child terms with annotated genes: Phytohormone action > auxin > perception and signal transduction > substrate adaptor of regulatory SCF ubiquitin ligase (TIR1/AFB) (4); Phytohormone action > auxin > perception and signal transduction > transcriptional repressor (IAA/AUX) (18); Phytohormone action > auxin > perception and signal transduction > transcriptional co-repressor (TPL/TPR) (6); Phytohormone action > auxin > perception and signal transduction > signal mediator (ARF7/ARF19) (2)
